One subsystem of KBase model GCF_000237865.1, a genome-scale metabolic model of Haloquadratum walsbyi C23: 16 reactions and 19 genes.
The model file names no subsystems; reactions are grouped by the subsystem or pathway that their identifiers have in BiGG, VMH, KEGG or MetaCyc, so a group may be only a fragment of its pathway.

1. (S)-Lactate:NAD+ oxidoreductase, EC 1.1.1.27
   NAD + L-Lactate <=> NADH + Pyruvate + H+  (cytosol)
   Genes: HQRW_RS09970

2. ATP:pyruvate 2-O-phosphotransferase, EC 2.7.1.40
   ATP + Pyruvate <=> ADP + Phosphoenolpyruvate + H+  (cytosol)
   Genes: pyk [HQRW_RS03175]

3. 2-phospho-D-glycerate hydro-lyase (phosphoenolpyruvate-forming), EC 4.2.1.11
   2-Phospho-D-glycerate <=> H2O + Phosphoenolpyruvate  (cytosol)
   Genes: eno [HQRW_RS10480]

4. pyruvate:thiamin diphosphate acetaldehydetransferase (decarboxylating), EC 1.2.4.1, 2.2.1.6, 4.1.1.1
   Pyruvate + TPP + H+ => CO2 + 2-Hydroxyethyl-ThPP  (cytosol)
   Genes: ilvN [HQRW_RS09115] and ilvB [HQRW_RS09110]

5. 2-Phospho-D-glycerate 2,3-phosphomutase, EC 5.4.2.1, 5.4.2.11, 5.4.2.12
   2-Phospho-D-glycerate <=> 3-Phosphoglycerate  (cytosol)
   Genes: gpmI [HQRW_RS09560]

6. ATP:3-phospho-D-glycerate 1-phosphotransferase, EC 2.7.2.3
   ATP + 3-Phosphoglycerate <=> ADP + 1,3-Bisphospho-D-glycerate  (cytosol)
   Genes: HQRW_RS02190

7. D-Glyceraldehyde-3-phosphate:NAD+ oxidoreductase(phosphorylating), EC 1.2.1.12, 1.2.1.59
   NAD + Phosphate + Glyceraldehyde3-phosphate <=> NADH + H+ + 1,3-Bisphospho-D-glycerate  (cytosol)
   Genes: HQRW_RS01970 or gap [HQRW_RS02185]

8. 3-Phospho-D-glyceroyl phosphate phosphohydrolase, EC 3.6.1.7
   H2O + 1,3-Bisphospho-D-glycerate => Phosphate + H+ + 3-Phosphoglycerate  (cytosol)
   Genes: HQRW_RS02910

9. D-Glyceraldehyde-3-phosphate:NADP+ oxidoreductase(phosphorylating), EC 1.2.1.13, 1.2.1.59
   NADPH + H+ + 1,3-Bisphospho-D-glycerate => NADP + Phosphate + Glyceraldehyde3-phosphate  (cytosol)
   Genes: HQRW_RS01970

10. D-glyceraldehyde-3-phosphate aldose-ketose-isomerase, EC 5.3.1.1
   Glyceraldehyde3-phosphate <=> Glycerone-phosphate  (cytosol)
   Genes: tpiA [HQRW_RS12955]

11. Ethanol:NAD+ oxidoreductase, EC 1.1.1.1, 1.1.1.71
   NAD + Ethanol <=> NADH + H+ + Acetaldehyde  (cytosol)
   Genes: HQRW_RS03980 and HQRW_RS00735 and HQRW_RS05110 and HQRW_RS07250 and HQRW_RS11340

12. Acetaldehyde:NAD+ oxidoreductase, EC 1.2.1.3, 1.2.1.5
   H2O + NAD + Acetaldehyde => NADH + Acetate + 2 H+  (cytosol)
   Genes: HQRW_RS05280

13. Acetate:CoA ligase (AMP-forming), EC 6.2.1.1
   ATP + CoA + Acetate <=> PPi + AMP + Acetyl-CoA + H+  (cytosol)
   Genes: acs [HQRW_RS02985]

14. alpha-D-Glucose 6-phosphate ketol-isomerase, EC 5.1.3.15, 5.3.1.9
   D-glucose-6-phosphate <=> beta-D-Glucose 6-phosphate  (cytosol)
   Genes: HQRW_RS11755

15. beta-D-Glucose 6-phosphate ketol-isomerase, EC 5.3.1.9
   beta-D-Glucose 6-phosphate <=> D-fructose-6-phosphate  (cytosol)
   Genes: HQRW_RS11755

16. alpha-D-Glucose 1-phosphate 1,6-phosphomutase, EC 5.4.2.2, 5.4.2.5
   D-glucose-6-phosphate => Glucose-1-phosphate  (cytosol)

Subsystem: Glycolysis / Gluconeogenesis